Gut microbiome atlas model msp_0672: Glycine, serine and threonine metabolism
Organism: unclassified Opitutae (metagenomic species pangenome msp_0672)
15 reactions.
The model file names no subsystems; reactions are grouped by the subsystem or pathway that their identifiers have in BiGG, VMH, KEGG or MetaCyc, so a group may be only a fragment of its pathway.

1. ATP:L-aspartate 4-phosphotransferase, EC 2.7.2.4
   ATP + L-Aspartate + H+ ⇌ ADP + 4-Phospho-L-aspartate  (cytosol)

2. L-Aspartate-4-semialdehyde:NADP+ oxidoreductase (phosphorylating), EC 1.2.1.11
   NADP + Phosphate + L-Aspartate4-semialdehyde ⇌ NADPH + 4-Phospho-L-aspartate  (cytosol)

3. L-O-Phosphoserine phosphohydrolase, EC 3.1.3.3
   H2O + phosphoserine → Phosphate + L-Serine + H+  (cytosol)

4. L-Serine:pyruvate aminotransferase, EC 2.6.1.51
   Pyruvate + L-Serine ⇌ L-Alanine + Hydroxypyruvate  (cytosol)

5. L-Serine:glyoxylate aminotransferase, EC 2.6.1.45
   Glyoxalate + L-Serine ⇌ Glycine + Hydroxypyruvate  (cytosol)

6. Glycine:2-oxoglutarate aminotransferase, EC 2.6.1.4
   2-Oxoglutarate + Glycine ⇌ L-Glutamate + Glyoxalate  (cytosol)

7. L-2,4-diaminobutyrate:2-oxoglutarate 4-aminotransferase, EC 2.6.1.76
   L-Glutamate + L-Aspartate4-semialdehyde ⇌ 2-Oxoglutarate + L-2,4-Diaminobutyrate  (cytosol)

8. L-2,4-diaminobutanoate carboxy-lyase, EC 4.1.1.86
   H+ + L-2,4-Diaminobutyrate → CO2 + 1,3-Propanediamine  (cytosol)

9. 5,10-Methylenetetrahydrofolate:glycine hydroxymethyltransferase, EC 2.1.2.1
   H2O + Glycine + 5-10-Methylenetetrahydrofolate ⇌ L-Serine + Tetrahydrofolate  (cytosol)

10. L-Serine hydro-lyase (adding indoleglycerol-phosphate), EC 4.2.1.20
   L-Serine + Indoleglycerol phosphate → H2O + L-Tryptophan + Glyceraldehyde3-phosphate  (cytosol)

11. CDPdiacylglycerol:L-serine 3-O-phosphatidyltransferase, EC 2.7.8.8
   L-Serine + CDP-diacylglycerol → CMP + H+ + ps_BS  (cytosol)

12. S-aminomethyldihydrolipoylprotein:(6S)-tetrahydrofolate, EC 2.1.2.10
   Tetrahydrofolate + S-Aminomethyldihydrolipoylprotein ⇌ NH3 + 5-10-Methylenetetrahydrofolate + Dihydrolipolprotein  (cytosol)

13. 3-Phospho-D-glycerate:NAD+ 2-oxidoreductase, EC 1.1.1.95
   NADH + H+ + 3-Phosphonooxypyruvate → NAD + 3-Phosphoglycerate  (cytosol)

14. ATP:L-homoserine O-phosphotransferase, EC 2.7.1.39
   ATP + L-Homoserine → ADP + O-Phospho-L-homoserine  (cytosol)

15. O-Phospho-L-homoserine phospho-lyase (adding water), EC 4.2.3.1, 4.2.99.2
   H2O + O-Phospho-L-homoserine → Phosphate + H+ + L-Threonine  (cytosol)